Pathway: Carbapenem biosynthesis - Novosphingobium olei
KEGG pathway nol00332
Organism: Novosphingobium olei (Prokaryotes > Bacteria > Alphaproteobacteria > Novosphingobium)
Projected from a reference pathway through KEGG orthologs, so not all of it need apply to this organism.
Only part of this genome's gene assignments is listed here.
Class: Metabolism > Biosynthesis of other secondary metabolites

[Reactions]
- L-Glutamate => L-Glutamyl 5-phosphate. ATP + L-Glutamate <=> ADP + L-Glutamyl 5-phosphate (R00239, EC 2.7.2.11). Catalysed by glutamate 5-kinase: proB (NSDW_27190).
